Pentose phosphate pathway - Parasalinivibrio latis
KEGG pathway plas00030
Organism: Parasalinivibrio latis (Prokaryotes > Bacteria > other Gammaproteobacteria > Parasalinivibrio)
Derived from the reference map by orthology, which does not show that the pathway is active here.
Only part of this genome's gene assignments is listed here.
Class: Metabolism > Carbohydrate metabolism

Pentose phosphate pathway (Pentose phosphate cycle) (module M00004, complete in this genome):
1. beta-D-Glucose 6-phosphate => D-Glucono-1,5-lactone 6-phosphate. beta-D-Glucose 6-phosphate + NADP+ <=> D-Glucono-1,5-lactone 6-phosphate + NADPH + H+ (R02736, EC 1.1.1.363, 1.1.1.49). Catalysed by glucose-6-phosphate 1-dehydrogenase: zwf (NF212_17915). Alternatively: beta-D-Glucose 6-phosphate + NAD+ <=> D-Glucono-1,5-lactone 6-phosphate + NADH + H+ (R10907, EC 1.1.1.363). Catalysed by glucose-6-phosphate 1-dehydrogenase: zwf.
2. D-Glucono-1,5-lactone 6-phosphate => 6-Phospho-D-gluconate. D-Glucono-1,5-lactone 6-phosphate + H2O <=> 6-Phospho-D-gluconate (R02035, EC 3.1.1.31). Catalysed by 6-phosphogluconolactonase: pgl (NF212_17920).
3. 6-Phospho-D-gluconate => D-Ribulose 5-phosphate. 6-Phospho-D-gluconate + NADP+ <=> D-Ribulose 5-phosphate + CO2 + NADPH + H+ (R01528, EC 1.1.1.44). Catalysed by 6-phosphogluconate dehydrogenase: gnd (NF212_17925), gndA (NF212_25105). Alternatively: 6-Phospho-D-gluconate + NAD+ <=> D-Ribulose 5-phosphate + CO2 + NADH + H+ (R10221, EC 1.1.1.343). Catalysed by 6-phosphogluconate dehydrogenase: gnd, gndA.
4. D-Ribulose 5-phosphate <=> D-Xylulose 5-phosphate (R01529, EC 5.1.3.1). Catalysed by ribulose-phosphate 3-epimerase: rpe (NF212_01090).
5. From the product of step 3: D-Ribulose 5-phosphate <=> D-Ribose 5-phosphate. D-Ribose 5-phosphate <=> D-Ribulose 5-phosphate (R01056, EC 5.3.1.6). Catalysed by ribose 5-phosphate isomerase A: rpiA (NF212_02610).
6. D-Ribose 5-phosphate + D-Xylulose 5-phosphate <=> Sedoheptulose 7-phosphate + D-Glyceraldehyde 3-phosphate. Sedoheptulose 7-phosphate + D-Glyceraldehyde 3-phosphate <=> D-Ribose 5-phosphate + D-Xylulose 5-phosphate (R01641, EC 2.2.1.1). Catalysed by transketolase: tkt (NF212_02555).
7. Sedoheptulose 7-phosphate + D-Glyceraldehyde 3-phosphate <=> D-Erythrose 4-phosphate + D-Fructose 6-phosphate (R08575, EC 2.2.1.2). Catalysed by transaldolase: tal (NF212_23620).
8. D-Erythrose 4-phosphate + D-Xylulose 5-phosphate <=> D-Fructose 6-phosphate + D-Glyceraldehyde 3-phosphate. D-Fructose 6-phosphate + D-Glyceraldehyde 3-phosphate <=> D-Erythrose 4-phosphate + D-Xylulose 5-phosphate (R01067, EC 2.2.1.1). Catalysed by transketolase: tkt.
9. D-Fructose 6-phosphate <=> alpha-D-Glucose 6-phosphate. alpha-D-Glucose 6-phosphate <=> D-Fructose 6-phosphate (R13199, EC 5.3.1.9). Catalysed by glucose-6-phosphate isomerase: pgi (NF212_15485).
10. alpha-D-Glucose 6-phosphate <=> beta-D-Glucose 6-phosphate (R02739, EC 5.3.1.9). Catalysed by glucose-6-phosphate isomerase: pgi.

Formaldehyde assimilation, ribulose monophosphate pathway (module M00345, partly present):
1. D-Ribulose 5-phosphate + Formaldehyde <=> D-arabino-Hex-3-ulose 6-phosphate. Reaction R05338.
2. D-arabino-Hex-3-ulose 6-phosphate <=> D-Fructose 6-phosphate. Reaction R05339.
3. D-Fructose 6-phosphate => D-Fructose 1,6-bisphosphate. ATP + D-Fructose 6-phosphate <=> ADP + D-Fructose 1,6-bisphosphate (R00756, EC 2.7.1.11). Catalysed by 6-phosphofructokinase 1: pfkA (NF212_00835).
4. D-Fructose 1,6-bisphosphate <=> D-Glyceraldehyde 3-phosphate. D-Fructose 1,6-bisphosphate <=> Glycerone phosphate + D-Glyceraldehyde 3-phosphate (R01068, EC 4.1.2.13). Catalysed by fructose-bisphosphate aldolase, class II: fbaA (NF212_02575).

Further reactions:
  6-Phospho-D-gluconate => 2-Dehydro-3-deoxy-6-phospho-D-gluconate. 6-Phospho-D-gluconate <=> 2-Dehydro-3-deoxy-6-phospho-D-gluconate + H2O (R02036, EC 4.2.1.12). Catalysed by phosphogluconate dehydratase: edd (NF212_06655).
  D-Fructose 1,6-bisphosphate => D-Fructose 6-phosphate. D-Fructose 1,6-bisphosphate + H2O <=> D-Fructose 6-phosphate + Orthophosphate (R00762, EC 3.1.3.11). Catalysed by fructose-1,6-bisphosphatase II: glpX (NF212_00895).
  alpha-D-Glucose 6-phosphate <=> beta-D-Fructose 6-phosphate (R02740, EC 5.3.1.9). Catalysed by glucose-6-phosphate isomerase: pgi.
  D-Ribose <=> D-Ribose 5-phosphate. ATP + D-Ribose <=> ADP + D-Ribose 5-phosphate (R01051, EC 2.7.1.15). Catalysed by ribokinase: rbsK (NF212_24455).
  alpha-D-Ribose 1-phosphate <=> D-Ribose 5-phosphate (R01057, EC 5.4.2.2, 5.4.2.7). Catalysed by phosphoglucomutase: pgm (NF212_12050); phosphopentomutase: deoB (NF212_13880).
  2-Deoxy-D-ribose 1-phosphate <=> 2-Deoxy-D-ribose 5-phosphate (R02749, EC 5.4.2.7). Catalysed by phosphopentomutase: deoB.
  2-Deoxy-D-ribose 5-phosphate <=> D-Glyceraldehyde 3-phosphate. 2-Deoxy-D-ribose 5-phosphate <=> D-Glyceraldehyde 3-phosphate + Acetaldehyde (R01066, EC 4.1.2.4). Catalysed by deoxyribose-phosphate aldolase: deoC (NF212_13890).
  Deoxyribose <=> 2-Deoxy-D-ribose 5-phosphate. 2-Deoxy-D-ribose 5-phosphate + ADP <=> Deoxyribose + ATP (R02750, EC 2.7.1.15). Catalysed by ribokinase: rbsK.
  D-Ribose 1,5-bisphosphate => 5-Phospho-alpha-D-ribose 1-diphosphate. D-Ribose 1,5-bisphosphate + ATP <=> 5-Phospho-alpha-D-ribose 1-diphosphate + ADP (R06836, EC 2.7.4.23). Catalysed by ribose 1,5-bisphosphokinase: phnN (NF212_23420).

Modules complete in this genome:
  Pentose phosphate pathway (Pentose phosphate cycle) (M00004)
  Pentose phosphate pathway, oxidative phase, glucose-6P => ribulose-5P (M00006)
  Pentose phosphate pathway, non-oxidative phase, fructose-6P => ribose-5P (M00007)
  Entner-Doudoroff pathway, glucose-6P => glyceraldehyde-3P + pyruvate (M00008)
